# Vesicle trafficking > multi-pathway trafficking regulation > clathrin coated vesicle (CCV) machinery > CCV accessory factor activities > regulatory protein (MTV1)

Organism: Arabidopsis thaliana
Source: MapMan bin assignment (MapMan store resource 532)

Genes assigned to this bin (1):
- AT3G16270 (ENTH/VHS family protein)

Identifier: 22.5.1.8.3
Parent bin: Vesicle trafficking > multi-pathway trafficking regulation > clathrin coated vesicle (CCV) machinery > CCV accessory factor activities
